Gluconeogenesis in Microbotryum saponariae

Class: Carbohydrate biosynthesis. Proteins placed by automatic annotation (unreviewed entries).

Member: triose-phosphate isomerase (EC 5.3.1.1). Genes: BZ3500_MVSOF-1268-A1-R1_CHR8-1G09729 (A0A2X0MFD0)
  D-glyceraldehyde 3-phosphate = dihydroxyacetone phosphate [RHEA:18585]
Member: phosphoenolpyruvate carboxykinase (ATP) (EC 4.1.1.49). Genes: BZ3500_MVSOF-1268-A1-R1_CHR3-3G06548 (A0A2X0M5P5)
  oxaloacetate + ATP = phosphoenolpyruvate + ADP + CO2 [RHEA:18617]
Member: pyruvate carboxylase (EC 6.4.1.1). Genes: BZ3500_MVSOF-1268-A1-R1_CHR1-3G01785 (A0A2X0L3C3)
  hydrogencarbonate + pyruvate + ATP = oxaloacetate + ADP + phosphate + H(+) [RHEA:20844]
